Poxalicum (Penicillium-GEMs): superpathway of ergosterol biosynthesis I
Organism: Penicillium oxalicum
16 reactions and 17 genes.
The model file names no subsystems; reactions are grouped by the subsystem or pathway that their identifiers have in BiGG, VMH, KEGG or MetaCyc, so a group may be only a fragment of its pathway.

1. no name ENZRXN-23227 (HYDROXYMETHYLGLUTARYL-COA-SYNTHASE-RXN)
   acetyl-CoA + acetoacetyl-CoA + H2O → (S)-3-hydroxy-3-methylglutaryl-CoA + H+ (PROTON_CCO-CYTOSOL) + CoA
   Genes: 430 or 4804

2. no name ENZRXN66-1024 (1.1.1.34-RXN)
   (S)-3-hydroxy-3-methylglutaryl-CoA + 2 H+ (PROTON_CCO-CYTOSOL) + 2 NADPH → 2 NADP+ + CoA + (R)-mevalonate
   Genes: 5304

3. no name ENZRXN-12487 (MEVALONATE-KINASE-RXN)
   (R)-mevalonate + ATP (ATP_CCO-CYTOSOL) → H+ (PROTON_CCO-CYTOSOL) + ADP (ADP_CCO-CYTOSOL) + (R)-mevalonate 5-phosphate
   Genes: 5623

4. no name ENZRXN-12486 (PHOSPHOMEVALONATE-KINASE-RXN)
   (R)-mevalonate 5-phosphate + ATP (ATP_CCO-CYTOSOL) → ADP (ADP_CCO-CYTOSOL) + (R)-mevalonate diphosphate
   Genes: 7266

5. no name ENZRXN-951 (DIPHOSPHOMEVALONTE-DECARBOXYLASE-RXN)
   ATP (ATP_CCO-CYTOSOL) + (R)-mevalonate diphosphate → ADP (ADP_CCO-CYTOSOL) + isopentenyl diphosphate + phosphate (Pi_CCO-CYTOSOL) + CO2
   Genes: 3617

6. no name ENZRXN-22680 (RXN-13162)
   NAD(P)H + H+ (PROTON_CCO-CYTOSOL) + 2 (2E,6E)-farnesyl diphosphate → squalene + NAD(P)+ + 2 diphosphate
   Genes: 5990

7. no name ENZRXN-14320 (SQUALENE-MONOOXYGENASE-RXN)
   a reduced [NADPH-hemoprotein reductase] + squalene + oxygen (OXYGEN-MOLECULE_CCO-CYTOSOL) → (3S)-2,3-epoxy-2,3-dihydrosqualene + H2O + an oxidized [NADPH-hemoprotein reductase]
   Genes: 9616

8. no name ENZRXN3O-1213 (LANOSTEROL-SYNTHASE-RXN)
   (3S)-2,3-epoxy-2,3-dihydrosqualene ⇌ lanosterol
   Genes: 9528

9. no name ENZRXN-15572 (RXN3O-130)
   lanosterol + 3 oxygen (OXYGEN-MOLECULE_CCO-CYTOSOL) + 2 H+ (PROTON_CCO-CYTOSOL) + 3 NADPH → 3 NADP+ + 4 H2O + 4,4-dimethyl-cholesta-8,12,24-trienol + formate
   Genes: 6241

10. 14-demethyllanosterol Delta14 reductase (RXN66-306)
   4,4-dimethyl-cholesta-8,12,24-trienol + NADPH + H+ (PROTON_CCO-CYTOSOL) → 4,4-dimethylzymosterol + NADP+
   Genes: 2730

11. 4,4-dimethylzymosterol 4-monooxygenase (RXN-13712)
   2 H+ (PROTON_CCO-CYTOSOL) + 4,4-dimethylzymosterol + 3 oxygen (OXYGEN-MOLECULE_CCO-CYTOSOL) + 3 NAD(P)H → 4 H2O + 3 NAD(P)+ + 4alpha-carboxy-4beta-methyl-5alpha-cholesta-8,24-dien-3beta-ol
   Genes: 5787

12. no name ENZRXN-21128 (RXN3O-218)
   episterol + 2 a ferrocytochrome b5 + oxygen (OXYGEN-MOLECULE_CCO-CYTOSOL) + 2 H+ (PROTON_CCO-CYTOSOL) → ergosta-5,7,24(28)-trien-3beta-ol + 2 H2O + 2 a ferricytochrome b5
   Genes: 1018

13. no name ENZRXN-5501 (1.3.1.71-RXN)
   H+ (PROTON_CCO-CYTOSOL) + NADPH + ergosta-5,7,22,24(28)-tetraen-3-beta-ol → NADP+ + ergosterol
   Genes: 2414 or 928

14. 4-methylsterol monooxygenase (RXN-13709)
   4alpha-methyl-zymosterol + 2 H+ (PROTON_CCO-CYTOSOL) + 3 oxygen (OXYGEN-MOLECULE_CCO-CYTOSOL) + 3 NAD(P)H → 4 H2O + 4alpha-carboxy-5alpha-cholesta-8,24-dien-3beta-ol + 3 NAD(P)+
   Genes: 5787

15. no name ENZRXN3O-190 (RXN3O-178)
   zymosterol + S-adenosyl-L-methionine → S-adenosyl-L-homocysteine + fecosterol + H+ (PROTON_CCO-CYTOSOL)
   Genes: 1362

16. no name ENZRXN3O-207 (RXN3O-203)
   fecosterol → episterol
   Genes: 2871

Genes: 7266, 430, 4804, 5990, 2730, 5304, 1018, 6241, 9616, 5623, 2414, 928, 9528, 3617, 1362, 2871, 5787